Pathway: Purine metabolism - Blochmannia endosymbiont of Colobopsis nipponica
KEGG pathway bec00230
Organism: Blochmannia endosymbiont of Colobopsis nipponica (Prokaryotes > Bacteria > Enterobacteria > Blochmanniella)
The steps and any description are KEGG's general ones. This genome's genes are matched to them by orthology.
Class: Metabolism > Nucleotide metabolism

## Guanine ribonucleotide biosynthesis, IMP => GDP,GTP (module M00050, complete in this genome)
Step 1: IMP => Xanthosine 5'-phosphate. IMP + NAD+ + H2O <=> Xanthosine 5'-phosphate + NADH + H+ (R01130, EC 1.1.1.205). Catalysed by IMP dehydrogenase: guaB (GN160_02880).
Step 2: Xanthosine 5'-phosphate => GMP. ATP + Xanthosine 5'-phosphate + Ammonia <=> AMP + Diphosphate + GMP (R01230, EC 6.3.5.2). Catalysed by GMP synthase (glutamine-hydrolysing): guaA (GN160_02885). Alternatively: ATP + Xanthosine 5'-phosphate + L-Glutamine + H2O <=> AMP + Diphosphate + GMP + L-Glutamate (R01231, EC 6.3.5.2). Catalysed by GMP synthase (glutamine-hydrolysing): guaA.
Step 3: GMP <=> GDP. ATP + GMP <=> ADP + GDP (R00332, EC 2.7.4.8). Catalysed by guanylate kinase: gmk (GN160_02300).
Step 4: GDP <=> GTP. ATP + GDP <=> ADP + GTP (R00330, EC 2.7.4.6). Catalysed by nucleoside-diphosphate kinase: ndk (GN160_02840).

## Adenine ribonucleotide biosynthesis, IMP => ADP,ATP (module M00049, complete in this genome)
Step 1: IMP => N6-(1,2-Dicarboxyethyl)-AMP. GTP + IMP + L-Aspartate <=> GDP + Orthophosphate + N6-(1,2-Dicarboxyethyl)-AMP (R01135, EC 6.3.4.4). Catalysed by adenylosuccinate synthase: GN160_01800.
Step 2: N6-(1,2-Dicarboxyethyl)-AMP => AMP. N6-(1,2-Dicarboxyethyl)-AMP <=> Fumarate + AMP (R01083, EC 4.3.2.2). Catalysed by adenylosuccinate lyase: purB (GN160_00285).
Step 3: AMP <=> ADP. ATP + AMP <=> 2 ADP (R00127, EC 2.7.4.3). Catalysed by adenylate kinase: GN160_00715.
Step 4: ADP <=> ATP. ATP + NDP <=> ADP + Nucleoside triphosphate (R00331, EC 2.7.4.6). Catalysed by nucleoside-diphosphate kinase: ndk.

## Deoxyribonucleotide biosynthesis, ADP/GDP/CDP/UDP => dATP/dGTP/dCTP/dUTP (module M00053, complete in this genome)
Step 1: ADP => dADP. dADP + Thioredoxin disulfide + H2O <=> Thioredoxin + ADP (R02017, EC 1.17.4.1). Catalysed by ribonucleoside-diphosphate reductase alpha chain: nrdA (GN160_03120); ribonucleoside-diphosphate reductase beta chain: nrdB (GN160_03115).
Step 2: dADP <=> dATP. ATP + dADP <=> ADP + dATP (R01137, EC 2.7.4.6). Catalysed by nucleoside-diphosphate kinase: ndk.
Step 3: New starting compound: GDP => dGDP. dGDP + Thioredoxin disulfide + H2O <=> GDP + Thioredoxin (R02019, EC 1.17.4.1). Catalysed by ribonucleoside-diphosphate reductase alpha chain: nrdA; ribonucleoside-diphosphate reductase beta chain: nrdB.
Step 4: dGDP <=> dGTP. ATP + dGDP <=> ADP + dGTP (R01857, EC 2.7.4.6). Catalysed by nucleoside-diphosphate kinase: ndk.
Step 5: New starting compound: CDP => dCDP. dCDP + Thioredoxin disulfide + H2O <=> Thioredoxin + CDP (R02024, EC 1.17.4.1). Catalysed by ribonucleoside-diphosphate reductase alpha chain: nrdA; ribonucleoside-diphosphate reductase beta chain: nrdB.
Step 6: dCDP => dCTP. ATP + dCDP <=> ADP + dCTP (R02326, EC 2.7.4.6). Catalysed by nucleoside-diphosphate kinase: ndk.
Step 7: New starting compound: UDP => dUDP. dUDP + Thioredoxin disulfide + H2O <=> Thioredoxin + UDP (R02018, EC 1.17.4.1). Catalysed by ribonucleoside-diphosphate reductase alpha chain: nrdA; ribonucleoside-diphosphate reductase beta chain: nrdB.
Step 8: dUDP => dUTP. ATP + dUDP <=> ADP + dUTP (R02331, EC 2.7.4.6). Catalysed by nucleoside-diphosphate kinase: ndk.

## Further reactions
* 1-(5'-Phosphoribosyl)-5-amino-4-(N-succinocarboxamide)-imidazole <=> 1-(5'-Phosphoribosyl)-5-amino-4-imidazolecarboxamide. 1-(5'-Phosphoribosyl)-5-amino-4-(N-succinocarboxamide)-imidazole <=> Fumarate + 1-(5'-Phosphoribosyl)-5-amino-4-imidazolecarboxamide (R04559, EC 4.3.2.2). Catalysed by adenylosuccinate lyase: purB.
* 1-(5'-Phosphoribosyl)-5-amino-4-imidazolecarboxamide => 1-(5'-Phosphoribosyl)-5-formamido-4-imidazolecarboxamide. 10-Formyltetrahydrofolate + 1-(5'-Phosphoribosyl)-5-amino-4-imidazolecarboxamide <=> Tetrahydrofolate + 1-(5'-Phosphoribosyl)-5-formamido-4-imidazolecarboxamide (R04560, EC 2.1.2.3). Catalysed by phosphoribosylaminoimidazolecarboxamide formyltransferase / IMP cyclohydrolase: purH (GN160_02725).
* 1-(5'-Phosphoribosyl)-5-formamido-4-imidazolecarboxamide <=> IMP. IMP + H2O <=> 1-(5'-Phosphoribosyl)-5-formamido-4-imidazolecarboxamide (R01127, EC 3.5.4.10). Catalysed by phosphoribosylaminoimidazolecarboxamide formyltransferase / IMP cyclohydrolase: purH.
* D-Ribose 5-phosphate => 5-Phospho-alpha-D-ribose 1-diphosphate. ATP + D-Ribose 5-phosphate <=> AMP + 5-Phospho-alpha-D-ribose 1-diphosphate (R01049, EC 2.7.6.1). Catalysed by ribose-phosphate pyrophosphokinase: GN160_00500.
* 1-(5'-Phosphoribosyl)-5-amino-4-imidazolecarboxamide <=> 5-Amino-4-imidazolecarboxyamide. 1-(5'-Phosphoribosyl)-5-amino-4-imidazolecarboxamide + Diphosphate <=> 5-Amino-4-imidazolecarboxyamide + 5-Phospho-alpha-D-ribose 1-diphosphate (R04378, EC 2.4.2.7). Catalysed by adenine phosphoribosyltransferase: apt (GN160_00725).
* dAMP <=> dADP. ATP + dAMP <=> ADP + dADP (R01547, EC 2.7.4.3). Catalysed by adenylate kinase: GN160_00715.
* AMP <=> Adenine. AMP + Diphosphate <=> Adenine + 5-Phospho-alpha-D-ribose 1-diphosphate (R00190, EC 2.4.2.7). Catalysed by adenine phosphoribosyltransferase: apt.
* Urea => HCO3- + Ammonia. Urea + 2 H2O <=> HCO3- + 2 Ammonia (R13420, EC 3.5.1.5). Catalysed by urease subunit alpha: ureC (GN160_02905); urease subunit beta: GN160_02900; urease subunit gamma: GN160_02895.
* P1,P4-Bis(5'-adenosyl)tetraphosphate => ADP. P1,P4-Bis(5'-adenosyl)tetraphosphate + H2O <=> 2 ADP (R00125, EC 3.6.1.41). Catalysed by bis(5'-nucleosyl)-tetraphosphatase (symmetrical): GN160_01585.
* dGMP <=> dGDP. ATP + dGMP <=> ADP + dGDP (R02090, EC 2.7.4.8). Catalysed by guanylate kinase: gmk.
* N6-Succino-2-amino-2'-deoxyadenylate => dZMP. N6-Succino-2-amino-2'-deoxyadenylate <=> dZMP + Fumarate (R12851, EC 4.3.2.2). Catalysed by adenylosuccinate lyase: purB.
* dZMP => dZDP. dZMP + ATP <=> dZDP + ADP (R12852, EC 2.7.4.8). Catalysed by guanylate kinase: gmk.
* dZDP => dZTP. dZDP + ATP <=> dZTP + ADP (R12853, EC 2.7.4.6). Catalysed by nucleoside-diphosphate kinase: ndk.
* IDP <=> ITP. ATP + IDP <=> ADP + ITP (R00722, EC 2.7.4.6). Catalysed by nucleoside-diphosphate kinase: ndk.
* dIDP <=> dITP. ATP + dIDP <=> ADP + dITP (R03530, EC 2.7.4.6). Catalysed by nucleoside-diphosphate kinase: ndk.
* Sulfate => Adenylyl sulfate. ATP + Sulfate <=> Diphosphate + Adenylyl sulfate (R00529, EC 2.7.7.4). Catalysed by sulfate adenylyltransferase subunit 1: cysN (GN160_01390); sulfate adenylyltransferase subunit 2: cysD (GN160_01395).
* Adenylyl sulfate => 3'-Phosphoadenylyl sulfate. ATP + Adenylyl sulfate <=> ADP + 3'-Phosphoadenylyl sulfate (R00509, EC 2.7.1.25). Catalysed by adenylylsulfate kinase: cysC (GN160_01385).

## Compounds on the reference map, across all species
ATP; ADP; CO2; Ammonia; AMP; GDP; Glycine; DNA; GTP; RNA; Glyoxylate; 3'-Phosphoadenylyl sulfate; Adenosine 3',5'-bisphosphate; Sulfate; L-Glutamine; ITP; Urea; IDP; D-Ribose 5-phosphate; 5-Phospho-alpha-D-ribose 1-diphosphate; IMP; dATP; GMP; Adenine; Carbamoyl phosphate; dADP; Oxalate; Adenosine; Adenylyl sulfate; Guanine; Hypoxanthine; dGTP; HCO3-; Inosine; ADP-ribose; Deoxyguanosine; dAMP; dGDP; dGMP; Urate; Xanthine; Guanosine; Allantoate; Deoxyadenosine; 3',5'-Cyclic AMP; (S)-Ureidoglycolate; alpha-D-Ribose 1-phosphate; Xanthosine 5'-phosphate; XTP; Oxalureate; 3',5'-Cyclic GMP; Guanosine 3',5'-bis(diphosphate); P1,P4-Bis(5'-adenosyl)tetraphosphate; P1,P4-Bis(5'-guanosyl) tetraphosphate; dIDP; dITP; 3'-AMP; Oxamate; Xanthosine; (S)-Ureidoglycine; (R)(-)-Allantoin; (S)-Allantoin; 2',3'-Cyclic AMP; N-Formiminoglycine; 5-Phosphoribosylamine; Aminoimidazole ribotide; Adenosine tetraphosphate; Inosine 5'-tetraphosphate; N6-(1,2-Dicarboxyethyl)-AMP; 5'-Phosphoribosylglycinamide; 5-Amino-4-imidazolecarboxyamide; 5'-Phosphoribosyl-N-formylglycinamide; P1,P4-Bis(5'-xanthosyl) tetraphosphate; Guanosine 3'-diphosphate 5'-triphosphate; 2-(Formamido)-N1-(5'-phosphoribosyl)acetamidine; 1-(5'-Phosphoribosyl)-5-amino-4-imidazolecarboxamide; 1-(5'-Phosphoribosyl)-5-formamido-4-imidazolecarboxamide; 1-(5-Phospho-D-ribosyl)-5-amino-4-imidazolecarboxylate; 1-(5'-Phosphoribosyl)-5-amino-4-(N-succinocarboxamide)-imidazole; 5-Aminoimidazole; Deoxyinosine; Urate-3-ribonucleoside; 5-Ureido-4-imidazole carboxylate; 5-Amino-4-imidazole carboxylate; Acetyl adenylate; Guanosine 3'-phosphate; 2',3'-Cyclic GMP; Imidazolone; 2'-Deoxyinosine 5'-phosphate; P1,P3-Bis(5'-adenosyl) triphosphate; 5'-Benzoylphosphoadenosine; 5'-Butyrylphosphoinosine; 5-Hydroxyisourate; 5-Hydroxy-2-oxo-4-ureido-2,5-dihydro-1H-imidazole-5-carboxylate; 5-Carboxyamino-1-(5-phospho-D-ribosyl)imidazole; N6-Succino-2-amino-2'-deoxyadenylate; dZMP; dZDP; dZTP; 8-Hydroxyadenine; 2,8-Dihydroxyadenine

## Modules complete in this genome
* Adenine ribonucleotide biosynthesis, IMP => ADP,ATP (M00049)
* Guanine ribonucleotide biosynthesis, IMP => GDP,GTP (M00050)
* Deoxyribonucleotide biosynthesis, ADP/GDP/CDP/UDP => dATP/dGTP/dCTP/dUTP (M00053)
* PRPP biosynthesis, ribose-5P => PRPP (M00005)

## Related pathways
* Pentose phosphate pathway; Arginine biosynthesis; Alanine, aspartate and glutamate metabolism; Glycine, serine and threonine metabolism; Histidine metabolism; Glyoxylate and dicarboxylate metabolism; Thiamine metabolism; Riboflavin metabolism; Folate biosynthesis
